Alkane degradation in Pseudomonas kairouanensis

Class: Hydrocarbon metabolism. Proteins placed by automatic annotation (unreviewed entries).

Other members. Genes: DYL59_11440 (A0A4Z0ATP7)
